Murein Biosynthesis in Lonsdalea quercina subsp quercina ATCC 29281
Subsystem of EMBL GEMs Lonsdalea quercina subsp quercina ATCC 29281, a genome-scale metabolic model of Lonsdalea quercina subsp quercina ATCC 29281. It holds 12 reactions and 9 genes.
The model file names no subsystems; reactions are grouped by the subsystem or pathway that their identifiers have in BiGG, VMH, KEGG or MetaCyc, so a group may be only a fragment of its pathway.

- H2O + Two linked disacharide pentapeptide and tripeptide murein units (uncrosslinked, middle of chain) → D-Alanine + Two linked disacharide tetrapeptide and tripeptide murein units (uncrosslinked, middle of chain) in the periplasm. Murein D,D-carboxypeptidase (murein5p3p) (periplasm) (EC 3.4.16.4), encoded by WP_026742086.1 or dacA or WP_099049268.1.
- H2O + Two linked disacharide tetrapeptide and tripeptide murein units (uncrosslinked, middle of chain) → D-Alanine + Two linked disacharide tripeptide murein units (uncrosslinked, middle of chain) in the periplasm. Murein L,D-carboxypeptidase (murein4p3p) (periplasm) (EC 3.4.17.13), no gene assigned.
- 2 Undecaprenyl-diphospho-N-acetylmuramoyl-(N-acetylglucosamine)-L-ala-D-glu-meso-2,6-diaminopimeloyl-D-ala-D-ala [cytosol] → 2 H+ [cytosol] + 2 Undecaprenyl diphosphate [cytosol] + Two linked disacharide pentapeptide murein units (uncrosslinked, middle of chain) [periplasm]. Murein polymerizing transglycosylase, encoded by WP_026741892.1 or WP_071999815.1 or (WP_026741892.1 and WP_026742330.1) or (WP_026742330.1 and WP_071999815.1).
- Two linked disacharide pentapeptide murein units (uncrosslinked, middle of chain) → D-Alanine + Two disacharide linked murein units, pentapeptide crosslinked tetrapeptide (A2pm->D-ala) (middle of chain) in the periplasm. Murein crosslinking transpeptidase 1A:(A2pm->D-ala) (periplasm), encoded by BLU64_RS07645 or WP_026741892.1 or mrdA or WP_071999815.1.
- H2O + Two disacharide linked murein units, pentapeptide crosslinked tetrapeptide (A2pm->D-ala) (middle of chain) → D-Alanine + Two disacharide linked murein units, tetrapeptide corsslinked tetrapeptide (A2pm->D-ala) (middle of chain) in the periplasm. Murein D,D-carboxypeptidase (murein5px4p) (periplasm) (EC 3.4.16.4), encoded by WP_026742086.1 or dacA or WP_099049268.1.
- H2O + Two disacharide linked murein units, pentapeptide crosslinked tetrapeptide (A2pm->D-ala) (middle of chain) → D-Alanyl-D-alanine + Two disacharide linked murein units, tripeptide crosslinked tetrapeptide (A2pm->D-ala) (middle of chain) in the periplasm. Murein L,D-carboxypeptidase (murein5px4p) (periplasm) (EC 3.4.17.13), no gene assigned.
- Two linked disacharide pentapeptide murein units (uncrosslinked, middle of chain) → D-Alanyl-D-alanine + Two disacharide linked murein units, pentapeptide corsslinked tripeptide (A2pm->A2pm) (middle of chain) in the periplasm. Murein crosslinking transpeptidase 1B:(A2pm->A2pm) (periplasm), encoded by WP_026741892.1 or WP_071999815.1.
- H2O + Two linked disacharide pentapeptide murein units (uncrosslinked, middle of chain) → D-Alanine + Two linked disacharide pentapeptide and tetrapeptide murein units (uncrosslinked, middle of chain) in the periplasm. Murein D,D-carboxypeptidase (murein5p5p) (periplasm) (EC 3.4.16.4), encoded by WP_026742086.1 or dacA or WP_099049268.1.
- H2O + Two linked disacharide pentapeptide and tetrapeptide murein units (uncrosslinked, middle of chain) → D-Alanine + Two linked disacharide tetrapeptide murein units (uncrosslinked, middle of chain) in the periplasm. Murein D,D-carboxypeptidase (murein5p4p) (periplasm) (EC 3.4.16.4), encoded by WP_026742086.1 or dacA or WP_099049268.1.
- Undecaprenyl-diphospho-N-acetylmuramoyl-(N-acetylglucosamine)-L-ala-D-glu-meso-2,6-diaminopimeloyl-D-ala-D-ala [cytosol] + Two linked disacharide pentapeptide murein units (uncrosslinked, middle of chain) [periplasm] → H+ [cytosol] + Undecaprenyl diphosphate [cytosol] + Three linked disacharide pentapeptide murein units (uncrosslinked, middle of chain) [periplasm]. Murein polymerizing transglycosylase 2 (three linked units), encoded by WP_026741892.1 or mtgA or WP_071999815.1 or (WP_026741892.1 and WP_026742330.1) or (WP_026742330.1 and WP_071999815.1).
- Three linked disacharide pentapeptide murein units (uncrosslinked, middle of chain) → 2 D-Alanine + Three disacharide linked murein units (pentapeptide crosslinked tetrapeptide (A2pm->D-ala) tetrapeptide corsslinked tetrapeptide (A2pm->D-ala)) (middle of chain) in the periplasm. Murein crosslinking transpeptidase 1A:(A2pm->D-ala) (periplasm), encoded by BLU64_RS07645 or WP_026741892.1 or mrdA or WP_071999815.1.
- H2O + Three disacharide linked murein units (pentapeptide crosslinked tetrapeptide (A2pm->D-ala) tetrapeptide corsslinked tetrapeptide (A2pm->D-ala)) (middle of chain) → D-Alanine + Three disacharide linked murein units (tetrapeptide crosslinked tetrapeptide (A2pm->D-ala) & tetrapeptide corsslinked tetrapeptide (A2pm->D-ala)) (middle of chain) in the periplasm. Murein D,D-carboxypeptidase (murein5px4px4p) (periplasm) (EC 3.4.16.4), encoded by WP_026742086.1 or dacA or WP_099049268.1.

Genes: BLU64_RS07645, WP_026741892.1, mrdA, WP_071999815.1, WP_026742086.1, dacA, WP_099049268.1, WP_026742330.1, mtgA